Organism: Cucumis sativus L.
Source: MapMan bin assignment (PLAZA 5.0)

Genes assigned to this bin (2):
- CsaV3_1G046240
- CsaV3_6G014140

MapMan bin: Photosynthesis > calvin cycle > ribulose-1,5-bisphosphat carboxylase/oxygenase (RuBisCo) activity > RuBisCo assembly > CPN60 chaperonin heterodimer > subunit alpha
Identifier: 1.2.1.2.1.1
Parent bin: Photosynthesis > calvin cycle > ribulose-1,5-bisphosphat carboxylase/oxygenase (RuBisCo) activity > RuBisCo assembly > CPN60 chaperonin heterodimer
